# RNA processing > organelle machinery > RNA homeostasis > plastidial mRNA stabilisation > ribonucleoprotein (CP33a)

Organism: Zea mays
Source: MapMan bin assignment (MapMan store resource 537)

Genes assigned to this bin (1):
- LOC100272318 (ribonucleoprotein)

Identifier: 16.6.3.3.3
Parent bin: RNA processing > organelle machinery > RNA homeostasis > plastidial mRNA stabilisation
